Fatty acid beta-oxidation in Pseudocohnilembus persalinus

Class: Lipid metabolism. Proteins placed by automatic annotation (unreviewed entries).

Other members. Genes: PPERSA_11906 (A0A0V0QK18)
